Araha.28070s0006 targets
Arabidopsis halleri, PlantRegMap

Method: promoter scan with the factor's binding motif, no further support

Genes with the motif in their promoter (1298):
Araha.0018s0017, Araha.0018s0018, Araha.0018s0025, Araha.0022s0001, Araha.0024s0010, Araha.0028s0010, Araha.0034s0001, Araha.0049s0002, Araha.0074s0002, Araha.0074s0004, Araha.0091s0004, Araha.0091s0013, Araha.0091s0019, Araha.0097s0004, Araha.0118s0009, Araha.0138s0002, Araha.0152s0005, Araha.0173s0008, Araha.0173s0012, Araha.0188s0001, Araha.0214s0001, Araha.0253s0005, Araha.0253s0006, Araha.0286s0003, Araha.0297s0002,
Araha.0297s0007, Araha.0298s0005, Araha.0305s0002, Araha.0306s0008, Araha.0321s0006, Araha.0321s0007, Araha.0323s0005, Araha.0323s0009, Araha.0354s0005, Araha.0378s0001, Araha.0386s0004, Araha.0395s0008, Araha.0395s0009, Araha.0403s0010, Araha.0490s0002, Araha.0509s0002, Araha.0513s0004, Araha.0529s0013, Araha.0602s0004, Araha.0602s0005, Araha.0602s0013, Araha.0602s0016, Araha.0602s0018, Araha.0602s0021, Araha.0602s0022,
Araha.0602s0031, Araha.0620s0006, Araha.0620s0012, Araha.0626s0013, Araha.0650s0010, Araha.0650s0024, Araha.0656s0017, Araha.0656s0018, Araha.0656s0019, Araha.0661s0012, Araha.0661s0015, Araha.0676s0001, Araha.0687s0003, Araha.0687s0004, Araha.0689s0006, Araha.0709s0008, Araha.0740s0004, Araha.0746s0001, Araha.0765s0002, Araha.0765s0003, Araha.0765s0004, Araha.0783s0001, Araha.0783s0008, Araha.0802s0001, Araha.0850s0005,
Araha.0881s0002, Araha.0897s0005, Araha.0897s0006, Araha.0898s0010, Araha.0948s0008, Araha.0971s0007, Araha.0971s0013, Araha.0971s0014, Araha.0971s0019, Araha.0971s0022, Araha.10007s0001, Araha.10007s0003, Araha.10071s0001, Araha.10072s0010, Araha.10079s0010, Araha.10086s0002, Araha.10110s0001, Araha.10191s0001, Araha.10191s0003, Araha.10230s0006, Araha.10230s0012, Araha.10263s0001, Araha.10294s0021, Araha.10294s0023, Araha.10294s0031,
Araha.10304s0003, Araha.10304s0006, Araha.10341s0001, Araha.10371s0010, Araha.10386s0001, Araha.1045s0001, Araha.10499s0006, Araha.10517s0001, Araha.10539s0003, Araha.10564s0007, Araha.1057s0002, Araha.10586s0006, Araha.10590s0006, Araha.10595s0001, Araha.10656s0007, Araha.10656s0008, Araha.10683s0005, Araha.10709s0003, Araha.10766s0006, Araha.10766s0007, Araha.10766s0010, Araha.10789s0013, Araha.10835s0003, Araha.10835s0004, Araha.10844s0001,
Araha.1084s0004, Araha.1084s0020, Araha.1084s0038, Araha.1084s0048, Araha.1089s0008, Araha.10953s0004, Araha.10959s0002, Araha.10973s0007, Araha.10976s0015, Araha.11074s0001, Araha.11084s0002, Araha.11100s0003, Araha.11107s0003, Araha.11116s0003, Araha.11129s0004, Araha.1118s0003, Araha.11201s0002, Araha.11201s0007, Araha.11209s0006, Araha.11228s0001, Araha.11325s0001, Araha.1132s0002, Araha.11348s0001, Araha.11355s0002, Araha.11355s0005,
Araha.11357s0001, Araha.11357s0010, Araha.1135s0006, Araha.1135s0008, Araha.11377s0002, Araha.1138s0022, Araha.1138s0026, Araha.1138s0032, Araha.11396s0004, Araha.11492s0007, Araha.11496s0001, Araha.11503s0001, Araha.11539s0001, Araha.11539s0002, Araha.11551s0015, Araha.11582s0002, Araha.1159s0006, Araha.11601s0003, Araha.11615s0003, Araha.11615s0004, Araha.1164s0003, Araha.11658s0006, Araha.11663s0001, Araha.11664s0001, Araha.11664s0003,
Araha.11664s0008, Araha.11688s0001, Araha.11737s0001, Araha.11737s0014, Araha.11754s0001, Araha.11756s0042, Araha.11825s0005, Araha.11828s0015, Araha.1184s0001, Araha.11864s0001, Araha.11909s0002, Araha.1192s0005, Araha.1196s0002, Araha.1197s0010, Araha.12053s0012, Araha.12053s0013, Araha.12076s0004, Araha.12085s0004, Araha.12093s0003, Araha.12125s0001, Araha.12146s0008, Araha.12168s0005, Araha.12210s0007, Araha.12210s0012, Araha.12215s0001,
Araha.12215s0007, Araha.12215s0010, Araha.12231s0002, Araha.12255s0013, Araha.12291s0003, Araha.12369s0008, Araha.12397s0021, Araha.1240s0007, Araha.12420s0006, Araha.12428s0010, Araha.12450s0008, Araha.12494s0006, Araha.12520s0006, Araha.1252s0012, Araha.12544s0006, Araha.12597s0003, Araha.12643s0002, Araha.1264s0005, Araha.12661s0006, Araha.12691s0004, Araha.12720s0005, Araha.1272s0009, Araha.12732s0002, Araha.12732s0009, Araha.12732s0020,
Araha.12732s0028, Araha.1276s0001, Araha.1276s0002, Araha.1277s0006, Araha.12782s0001, Araha.12786s0003, Araha.12793s0001, Araha.12795s0003, Araha.12795s0010, Araha.12798s0001, Araha.12798s0007, Araha.12798s0019, Araha.12798s0020, Araha.12817s0007, Araha.12824s0002, Araha.12824s0003, Araha.12824s0005, Araha.12871s0001, Araha.12964s0004, Araha.1298s0009, Araha.1306s0005, Araha.13116s0006, Araha.13125s0003, Araha.13184s0018, Araha.13195s0001,
Araha.1325s0010, Araha.1329s0010, Araha.13360s0008, Araha.13525s0004, Araha.13525s0013, Araha.13525s0014, Araha.13659s0001, Araha.13660s0003, Araha.13660s0012, Araha.13660s0017, Araha.13672s0005, Araha.13672s0007, Araha.13676s0002, Araha.13696s0011, Araha.13735s0001, Araha.13847s0002, Araha.13863s0006, Araha.13924s0005, Araha.13962s0001, Araha.14007s0007, Araha.14007s0014, Araha.14034s0014, Araha.14073s0002, Araha.1407s0001, Araha.1407s0048,
Araha.14084s0002, Araha.14088s0007, Araha.14089s0002, Araha.1412s0005, Araha.14144s0001, Araha.14182s0005, Araha.1420s0017, Araha.1421s0011, Araha.14256s0002, Araha.14261s0001, Araha.14266s0001, Araha.14286s0004, Araha.14319s0008, Araha.1433s0006, Araha.14341s0001, Araha.1435s0013, Araha.14366s0004, Araha.14376s0007, Araha.14473s0009, Araha.14499s0005, Araha.14511s0001, Araha.14540s0001, Araha.14540s0006, Araha.14540s0007, Araha.14547s0001,
Araha.14605s0001, Araha.14645s0001, Araha.14721s0001, Araha.14723s0003, Araha.1474s0006, Araha.1474s0009, Araha.14782s0003, Araha.14803s0003, Araha.14813s0016, Araha.1482s0005, Araha.14846s0002, Araha.14871s0002, Araha.14898s0003, Araha.14899s0002, Araha.14926s0004, Araha.14940s0001, Araha.15021s0004, Araha.1503s0004, Araha.15123s0001, Araha.15174s0003, Araha.15224s0005, Araha.15242s0003, Araha.15288s0002, Araha.15314s0004, Araha.15416s0001,
Araha.15426s0002, Araha.15447s0009, Araha.15521s0010, Araha.15529s0001, Araha.15560s0004, Araha.15624s0001, Araha.15626s0002, Araha.15627s0009, Araha.15627s0024, Araha.15671s0002, Araha.15719s0004, Araha.15719s0010, Araha.15719s0011, Araha.15732s0002, Araha.15732s0003, Araha.15732s0004, Araha.1573s0001, Araha.15805s0007, Araha.15805s0008, Araha.15883s0001, Araha.1589s0005, Araha.15925s0001, Araha.15974s0001, Araha.1597s0001, Araha.1602s0007,
Araha.16057s0005, Araha.16076s0001, Araha.16109s0001, Araha.1610s0023, Araha.1610s0028, Araha.16118s0007, Araha.1612s0006, Araha.1612s0013, Araha.1612s0020, Araha.16220s0005, Araha.16250s0001, Araha.16313s0001, Araha.16313s0002, Araha.1635s0002, Araha.16377s0001, Araha.16445s0002, Araha.16481s0001, Araha.16525s0006, Araha.1657s0012, Araha.16647s0002, Araha.16647s0005, Araha.16782s0002, Araha.16828s0001, Araha.16874s0003, Araha.16923s0002,
Araha.17073s0001, Araha.17080s0003, Araha.17080s0011, Araha.1713s0002, Araha.17267s0002, Araha.17302s0003, Araha.17306s0004, Araha.1735s0005, Araha.17360s0001, Araha.17389s0002, Araha.17390s0004, Araha.17452s0007, Araha.17461s0005, Araha.17573s0003, Araha.17602s0001, Araha.17613s0001, Araha.17613s0008, Araha.17613s0009, Araha.17616s0010, Araha.17785s0001, Araha.17796s0001, Araha.17796s0002, Araha.1782s0002, Araha.17843s0002, Araha.17849s0001,
Araha.17851s0003, Araha.17969s0001, Araha.18047s0001, Araha.18064s0003, Araha.18075s0006, Araha.18134s0001, Araha.1819s0001, Araha.18229s0006, Araha.18284s0002, Araha.18319s0002, Araha.1831s0001, Araha.18394s0002, Araha.18394s0003, Araha.18407s0001, Araha.18456s0003, Araha.18459s0005, Araha.18479s0002, Araha.1852s0002, Araha.1852s0003, Araha.18545s0008, Araha.1857s0003, Araha.18631s0001, Araha.18658s0004, Araha.1865s0008, Araha.18769s0004,
Araha.18806s0002, Araha.18825s0002, Araha.18829s0001, Araha.18863s0006, Araha.18871s0003, Araha.18894s0005, Araha.18909s0002, Araha.18948s0002, Araha.19087s0002, Araha.19157s0009, Araha.19157s0014, Araha.19195s0001, Araha.19260s0002, Araha.19287s0004, Araha.1929s0002, Araha.19415s0003, Araha.19449s0017, Araha.19466s0009, Araha.1947s0003, Araha.19559s0001, Araha.19571s0001, Araha.19609s0003, Araha.1971s0007, Araha.1975s0002, Araha.19779s0002,
Araha.19790s0001, Araha.19845s0010, Araha.1984s0002, Araha.19885s0002, Araha.1988s0001, Araha.1988s0003, Araha.1995s0001, Araha.19984s0006, Araha.2000s0003, Araha.20058s0003, Araha.20073s0005, Araha.2017s0001, Araha.2022s0003, Araha.20236s0003, Araha.20298s0001, Araha.20330s0002, Araha.20392s0005, Araha.20402s0002, Araha.20460s0002, Araha.2057s0001, Araha.20846s0002, Araha.2084s0005, Araha.21010s0004, Araha.21054s0001, Araha.21058s0001,
Araha.2112s0001, Araha.2112s0003, Araha.2112s0004, Araha.2112s0005, Araha.2112s0006, Araha.21185s0003, Araha.21191s0003, Araha.21305s0003, Araha.2133s0002, Araha.2135s0006, Araha.21360s0002, Araha.21362s0004, Araha.21362s0008, Araha.21372s0005, Araha.2138s0001, Araha.2152s0012, Araha.2152s0028, Araha.21700s0001, Araha.21708s0002, Araha.21767s0001, Araha.2177s0001, Araha.2177s0004, Araha.21834s0004, Araha.2190s0008, Araha.21982s0001,
Araha.21983s0001, Araha.2214s0001, Araha.2214s0018, Araha.2214s0021, Araha.22206s0001, Araha.22283s0002, Araha.22287s0008, Araha.2232s0006, Araha.22349s0002, Araha.2234s0001, Araha.2236s0003, Araha.22411s0001, Araha.22473s0001, Araha.22509s0001, Araha.22556s0003, Araha.22556s0006, Araha.22650s0007, Araha.22650s0013, Araha.22650s0014, Araha.22779s0004, Araha.2292s0001, Araha.2292s0011, Araha.22931s0001, Araha.2295s0005, Araha.2301s0001,
Araha.23100s0001, Araha.23115s0001, Araha.23208s0011, Araha.23215s0003, Araha.2321s0004, Araha.2321s0007, Araha.23274s0001, Araha.23368s0019, Araha.23508s0001, Araha.23511s0001, Araha.23599s0007, Araha.23617s0001, Araha.23747s0003, Araha.23785s0005, Araha.23810s0003, Araha.2389s0004, Araha.24045s0001, Araha.24059s0001, Araha.24127s0010, Araha.24237s0008, Araha.24257s0003, Araha.24257s0004, Araha.24257s0005, Araha.24336s0001, Araha.24359s0002,
Araha.24446s0001, Araha.2449s0016, Araha.2459s0002, Araha.2459s0008, Araha.24636s0001, Araha.24677s0007, Araha.2474s0008, Araha.2474s0013, Araha.24867s0005, Araha.24867s0010, Araha.24867s0011, Araha.2490s0011, Araha.24922s0004, Araha.24952s0004, Araha.2499s0004, Araha.2506s0002, Araha.2506s0018, Araha.25089s0008, Araha.25089s0009, Araha.25131s0001, Araha.25182s0006, Araha.25182s0007, Araha.25200s0001, Araha.25299s0010, Araha.25299s0012,
Araha.2541s0016, Araha.2546s0002, Araha.25486s0002, Araha.25486s0003, Araha.25593s0003, Araha.2561s0009, Araha.25656s0001, Araha.25676s0010, Araha.25686s0001, Araha.25787s0001, Araha.25827s0001, Araha.25827s0003, Araha.2583s0002, Araha.2584s0014, Araha.25974s0004, Araha.2597s0011, Araha.26001s0001, Araha.26158s0002, Araha.26186s0001, Araha.26329s0002, Araha.2633s0001, Araha.26377s0001, Araha.26563s0005, Araha.26563s0006, Araha.2687s0010,
Araha.2687s0011, Araha.26935s0001, Araha.27014s0002, Araha.27014s0003, Araha.27034s0002, Araha.27173s0007, Araha.27186s0002, Araha.2719s0006, Araha.2722s0011, Araha.27262s0001, Araha.2728s0001, Araha.27335s0001, Araha.27339s0001, Araha.27363s0001, Araha.27426s0002, Araha.27481s0001, Araha.27530s0002, Araha.27565s0001, Araha.2765s0001, Araha.27767s0001, Araha.27810s0001, Araha.27810s0002, Araha.27810s0003, Araha.27825s0004, Araha.2792s0004,
Araha.27964s0002, Araha.28134s0001, Araha.2816s0005, Araha.2817s0004, Araha.2817s0005, Araha.2821s0006, Araha.28220s0001, Araha.28226s0001, Araha.2822s0003, Araha.28244s0003, Araha.28327s0003, Araha.28382s0002, Araha.28413s0002, Araha.28487s0002, Araha.28487s0006, Araha.28595s0001, Araha.2866s0016, Araha.28698s0002, Araha.28740s0002, Araha.2878s0010, Araha.2878s0024, Araha.2878s0027, Araha.28836s0001, Araha.28937s0001, Araha.28977s0002,
Araha.2901s0008, Araha.29107s0001, Araha.2923s0007, Araha.29284s0003, Araha.29284s0009, Araha.29289s0006, Araha.29289s0007, Araha.2933s0007, Araha.29374s0001, Araha.29571s0001, Araha.2965s0006, Araha.29736s0001, Araha.29736s0002, Araha.2989s0003, Araha.2991s0009, Araha.30018s0001, Araha.30043s0007, Araha.30054s0001, Araha.30072s0001, Araha.3020s0001, Araha.30213s0003, Araha.30365s0003, Araha.30494s0001, Araha.3066s0001, Araha.30686s0001,
Araha.30709s0003, Araha.30780s0001, Araha.30824s0001, Araha.30828s0006, Araha.30886s0002, Araha.3093s0020, Araha.3093s0021, Araha.3093s0022, Araha.30944s0001, Araha.3105s0020, Araha.3105s0039, Araha.3105s0049, Araha.3105s0053, Araha.3111s0008, Araha.3113s0002, Araha.31151s0002, Araha.31158s0002, Araha.31166s0003, Araha.3124s0001, Araha.31301s0001, Araha.31379s0002, Araha.31379s0005, Araha.3144s0001, Araha.3147s0013, Araha.3152s0002,
Araha.3152s0003, Araha.31537s0001, Araha.31673s0016, Araha.3172s0002, Araha.31732s0002, Araha.3179s0003, Araha.3179s0014, Araha.3182s0001, Araha.31974s0003, Araha.3199s0020, Araha.3199s0022, Araha.32009s0001, Araha.32030s0002, Araha.3205s0018, Araha.3205s0019, Araha.3205s0028, Araha.3209s0001, Araha.32125s0001, Araha.3223s0001, Araha.32519s0004, Araha.32638s0002, Araha.32701s0001, Araha.32703s0002, Araha.3273s0001, Araha.3284s0013,
Araha.3284s0031, Araha.3287s0007, Araha.33049s0011, Araha.33049s0013, Araha.33068s0001, Araha.33163s0001, Araha.33192s0001, Araha.33222s0004, Araha.33275s0001, Araha.3331s0004, Araha.33366s0005, Araha.3336s0001, Araha.3353s0007, Araha.33550s0003, Araha.33603s0001, Araha.3362s0012, Araha.3362s0055, Araha.33647s0002, Araha.3365s0002, Araha.3365s0014, Araha.3367s0001, Araha.3367s0002, Araha.33702s0001, Araha.3390s0006, Araha.33979s0001,
Araha.33985s0001, Araha.3398s0003, Araha.3398s0004, Araha.33992s0002, Araha.3403s0014, Araha.34053s0001, Araha.3425s0002, Araha.34277s0001, Araha.34496s0003, Araha.34499s0001, Araha.3451s0001, Araha.3451s0022, Araha.34640s0002, Araha.3468s0005, Araha.34716s0001, Araha.34731s0001, Araha.34948s0001, Araha.3495s0006, Araha.3495s0017, Araha.35002s0001, Araha.35276s0007, Araha.3539s0023, Araha.35435s0001, Araha.35441s0001, Araha.3550s0004,
Araha.35534s0001, Araha.35607s0001, Araha.35637s0001, Araha.35673s0002, Araha.35673s0003, Araha.35765s0001, Araha.3578s0008, Araha.35975s0002, Araha.35975s0003, Araha.35975s0004, Araha.35975s0006, Araha.3597s0017, Araha.35998s0002, Araha.3616s0001, Araha.36252s0001, Araha.3626s0005, Araha.3644s0008, Araha.36547s0001, Araha.36627s0003, Araha.36739s0002, Araha.3691s0003, Araha.3696s0003, Araha.3696s0015, Araha.3696s0019, Araha.3696s0022,
Araha.37046s0001, Araha.3712s0002, Araha.3726s0006, Araha.37601s0002, Araha.37601s0003, Araha.37751s0001, Araha.37877s0001, Araha.38043s0002, Araha.3806s0003, Araha.3806s0005, Araha.3806s0007, Araha.38345s0001, Araha.3842s0004, Araha.38479s0009, Araha.38602s0003, Araha.3864s0007, Araha.3864s0008, Araha.3864s0010, Araha.38650s0002, Araha.38650s0007, Araha.38956s0002, Araha.3896s0001, Araha.39155s0002, Araha.39224s0001, Araha.39256s0001,
Araha.3948s0001, Araha.39622s0001, Araha.3974s0001, Araha.39953s0003, Araha.40010s0002, Araha.40087s0001, Araha.4010s0001, Araha.4014s0002, Araha.40216s0002, Araha.40276s0001, Araha.40396s0002, Araha.40568s0002, Araha.4056s0023, Araha.4092s0006, Araha.41179s0003, Araha.41373s0003, Araha.41447s0001, Araha.41579s0001, Araha.41597s0003, Araha.4168s0005, Araha.4168s0006, Araha.4168s0007, Araha.41700s0001, Araha.4174s0001, Araha.4174s0005,
Araha.41843s0002, Araha.4189s0004, Araha.4189s0008, Araha.4196s0002, Araha.4197s0022, Araha.4200s0005, Araha.4203s0002, Araha.4203s0004, Araha.42074s0002, Araha.42136s0002, Araha.42136s0003, Araha.4229s0015, Araha.42469s0001, Araha.4249s0004, Araha.42531s0001, Araha.4260s0001, Araha.4262s0010, Araha.42727s0001, Araha.43037s0001, Araha.4308s0003, Araha.43177s0001, Araha.43210s0002, Araha.43227s0001, Araha.43445s0001, Araha.43496s0001,
Araha.43672s0002, Araha.43815s0001, Araha.43886s0001, Araha.44080s0002, Araha.44131s0001, Araha.44238s0003, Araha.4425s0012, Araha.4425s0013, Araha.4425s0014, Araha.4425s0017, Araha.4425s0018, Araha.4425s0019, Araha.4425s0025, Araha.4425s0026, Araha.4429s0001, Araha.4429s0002, Araha.4429s0004, Araha.4429s0005, Araha.4433s0004, Araha.4433s0012, Araha.44370s0001, Araha.44524s0002, Araha.44556s0003, Araha.44658s0002, Araha.44660s0003,
Araha.4486s0004, Araha.44914s0003, Araha.44968s0001, Araha.4496s0001, Araha.45099s0001, Araha.45354s0001, Araha.45389s0002, Araha.4538s0006, Araha.4538s0014, Araha.4542s0001, Araha.4543s0004, Araha.4566s0001, Araha.45701s0001, Araha.45788s0001, Araha.4581s0004, Araha.45956s0001, Araha.45976s0002, Araha.4629s0002, Araha.46437s0001, Araha.46472s0001, Araha.46505s0001, Araha.46532s0001, Araha.46557s0001, Araha.46557s0002, Araha.4657s0001,
Araha.4660s0003, Araha.46613s0001, Araha.4685s0001, Araha.4685s0002, Araha.4704s0002, Araha.4706s0016, Araha.4706s0026, Araha.4706s0027, Araha.4729s0001, Araha.4744s0001, Araha.4744s0008, Araha.47465s0001, Araha.4747s0009, Araha.4747s0017, Araha.47651s0003, Araha.4765s0004, Araha.48111s0001, Araha.4820s0008, Araha.48445s0001, Araha.48451s0001, Araha.4847s0005, Araha.48579s0001, Araha.48675s0004, Araha.48675s0009, Araha.48675s0015,
Araha.4880s0001, Araha.4881s0017, Araha.4882s0001, Araha.48848s0001, Araha.4940s0004, Araha.4940s0005, Araha.4965s0004, Araha.49774s0001, Araha.49879s0018, Araha.49900s0001, Araha.49920s0001, Araha.5002s0002, Araha.5002s0005, Araha.5004s0006, Araha.5006s0027, Araha.50180s0001, Araha.50307s0002, Araha.5052s0006, Araha.5052s0011, Araha.5052s0020, Araha.5054s0002, Araha.50723s0001, Araha.5078s0002, Araha.50915s0001, Araha.5099s0008,
Araha.51008s0001, Araha.51344s0001, Araha.51484s0002, Araha.51494s0006, Araha.5150s0021, Araha.5160s0001, Araha.5204s0008, Araha.5259s0004, Araha.52607s0002, Araha.5264s0001, Araha.5273s0001, Araha.5280s0003, Araha.52896s0001, Araha.52989s0004, Araha.5318s0003, Araha.53259s0002, Araha.5348s0018, Araha.5354s0003, Araha.53598s0001, Araha.5366s0014, Araha.5366s0015, Araha.5366s0017, Araha.5376s0001, Araha.53973s0001, Araha.5421s0010,
Araha.5436s0002, Araha.5485s0014, Araha.54975s0001, Araha.5498s0002, Araha.5499s0001, Araha.5526s0004, Araha.55270s0002, Araha.5534s0005, Araha.5540s0003, Araha.55507s0002, Araha.55507s0003, Araha.55561s0001, Araha.5579s0003, Araha.5597s0005, Araha.5599s0005, Araha.5599s0008, Araha.5599s0011, Araha.5607s0001, Araha.56160s0001, Araha.56193s0001, Araha.56292s0001, Araha.5635s0014, Araha.5644s0009, Araha.56490s0001, Araha.56499s0001,
Araha.5658s0007, Araha.5658s0012, Araha.5680s0001, Araha.5686s0003, Araha.56939s0001, Araha.57029s0002, Araha.57029s0003, Araha.57288s0004, Araha.57496s0003, Araha.5765s0002, Araha.57714s0001, Araha.5777s0003, Araha.57849s0001, Araha.5796s0002, Araha.58130s0001, Araha.5821s0002, Araha.5843s0001, Araha.5843s0005, Araha.5892s0001, Araha.59093s0001, Araha.59103s0003, Araha.5929s0002, Araha.5942s0003, Araha.59708s0001, Araha.5970s0003,
Araha.5970s0009, Araha.59880s0001, Araha.60058s0001, Araha.60068s0002, Araha.6019s0003, Araha.6040s0005, Araha.60507s0004, Araha.6052s0005, Araha.6052s0013, Araha.6052s0016, Araha.60927s0001, Araha.6111s0001, Araha.6120s0001, Araha.61392s0001, Araha.61402s0001, Araha.61505s0001, Araha.61528s0001, Araha.6161s0004, Araha.6161s0009, Araha.6165s0001, Araha.61720s0001, Araha.6174s0010, Araha.6174s0032, Araha.61906s0001, Araha.61967s0001,
Araha.6213s0007, Araha.62291s0001, Araha.6249s0003, Araha.6249s0006, Araha.6249s0007, Araha.6256s0002, Araha.6282s0002, Araha.62927s0003, Araha.6292s0003, Araha.6307s0001, Araha.6310s0008, Araha.63114s0001, Araha.6317s0002, Araha.63232s0001, Araha.63261s0001, Araha.6333s0001, Araha.6334s0001, Araha.6334s0002, Araha.63350s0001, Araha.63487s0001, Araha.63487s0002, Araha.63600s0001, Araha.6366s0013, Araha.63773s0001, Araha.63847s0001,
Araha.63848s0001, Araha.64171s0001, Araha.64244s0001, Araha.6424s0014, Araha.64271s0001, Araha.64308s0001, Araha.64645s0001, Araha.6515s0002, Araha.65164s0001, Araha.6538s0007, Araha.65472s0001, Araha.65472s0002, Araha.6547s0002, Araha.65654s0003, Araha.6604s0001, Araha.66166s0001, Araha.6616s0003, Araha.6629s0003, Araha.6662s0005, Araha.66738s0001, Araha.6699s0007, Araha.6699s0019, Araha.67155s0001, Araha.6719s0001, Araha.6740s0006,
Araha.67487s0001, Araha.67621s0002, Araha.6791s0001, Araha.6793s0005, Araha.67943s0001, Araha.68196s0002, Araha.6824s0002, Araha.6834s0001, Araha.6840s0007, Araha.68416s0001, Araha.6847s0003, Araha.6872s0009, Araha.69001s0002, Araha.6900s0015, Araha.6915s0005, Araha.69209s0001, Araha.69271s0001, Araha.6928s0003, Araha.6929s0001, Araha.6929s0006, Araha.69372s0001, Araha.6937s0004, Araha.6970s0006, Araha.6970s0007, Araha.6970s0010,
Araha.6970s0013, Araha.69865s0002, Araha.69922s0001, Araha.69945s0001, Araha.70558s0001, Araha.70655s0001, Araha.7068s0001, Araha.71098s0001, Araha.7109s0021, Araha.71292s0001, Araha.7166s0008, Araha.7166s0010, Araha.7189s0008, Araha.72336s0001, Araha.7254s0008, Araha.7254s0009, Araha.7279s0005, Araha.72823s0001, Araha.7286s0001, Araha.7305s0003, Araha.7320s0001, Araha.7329s0003, Araha.7337s0001, Araha.7363s0002, Araha.7363s0006,
Araha.7365s0003, Araha.7369s0007, Araha.7389s0013, Araha.7399s0004, Araha.7400s0001, Araha.7402s0003, Araha.7406s0022, Araha.7406s0025, Araha.7406s0026, Araha.7505s0005, Araha.7513s0016, Araha.7517s0002, Araha.7537s0001, Araha.7551s0008, Araha.7605s0002, Araha.7624s0003, Araha.7647s0002, Araha.7691s0001, Araha.7691s0002, Araha.7767s0010, Araha.7784s0001, Araha.7802s0004, Araha.7837s0002, Araha.7837s0005, Araha.7837s0016,
Araha.7837s0017, Araha.7878s0001, Araha.7890s0001, Araha.7928s0005, Araha.7955s0008, Araha.7955s0013, Araha.7962s0011, Araha.7999s0002, Araha.8008s0004, Araha.8008s0006, Araha.8056s0002, Araha.8056s0003, Araha.8063s0002, Araha.8092s0014, Araha.8148s0008, Araha.8291s0004, Araha.8306s0012, Araha.8331s0001, Araha.8372s0001, Araha.8378s0009, Araha.8409s0011, Araha.8439s0003, Araha.8450s0001, Araha.8466s0001, Araha.8553s0001,
Araha.8578s0003, Araha.8579s0003, Araha.8590s0001, Araha.8614s0004, Araha.8614s0010, Araha.8674s0021, Araha.8678s0006, Araha.8772s0006, Araha.8821s0001, Araha.8902s0003, Araha.8913s0001, Araha.8952s0005, Araha.8967s0001, Araha.8967s0006, Araha.9010s0001, Araha.9027s0001, Araha.9027s0002, Araha.9032s0003, Araha.9032s0005, Araha.9057s0002, Araha.9057s0006, Araha.9059s0005, Araha.9062s0003, Araha.9087s0001, Araha.9087s0015,
Araha.9118s0006, Araha.9157s0003, Araha.9164s0001, Araha.9182s0008, Araha.9197s0001, Araha.9214s0002, Araha.9221s0001, Araha.9285s0001, Araha.9293s0001, Araha.9312s0001, Araha.9315s0003, Araha.9377s0001, Araha.9424s0003, Araha.9424s0005, Araha.9424s0006, Araha.9429s0003, Araha.9459s0001, Araha.9462s0010, Araha.9474s0010, Araha.9507s0011, Araha.9515s0005, Araha.9515s0006, Araha.9544s0009, Araha.9570s0004, Araha.9574s0001,
Araha.9576s0004, Araha.9585s0006, Araha.9589s0002, Araha.9614s0005, Araha.9614s0010, Araha.9617s0010, Araha.9642s0002, Araha.9672s0004, Araha.9672s0005, Araha.9679s0003, Araha.9679s0005, Araha.9694s0001, Araha.9773s0003, Araha.9776s0004, Araha.9810s0003, Araha.9810s0007, Araha.9810s0008, Araha.9836s0002, Araha.9848s0001, Araha.9875s0002, Araha.9881s0001, Araha.9917s0006, Araha.9925s0004
